Serotonin biosynthesis in Pan troglodytes

Class: Aromatic compound metabolism. Proteins placed by automatic annotation (unreviewed entries).

Sub-pathway: serotonin from L-tryptophan
Step 1 of 2: tryptophan 5-monooxygenase (EC 1.14.16.4). Genes: TPH1 (A0A2I3SMD3), TPH2 (A0A2I3TG35)
  (6R)-L-erythro-5,6,7,8-tetrahydrobiopterin + L-tryptophan + O2 = 5-hydroxy-L-tryptophan + (4aS,6R)-4a-hydroxy-L-erythro-5,6,7,8-tetrahydrobiopterin [RHEA:16709]
